Histophilus somni UOC-KLM-ATR-04
================================

Carbohydrate-active enzymes of this genome, by CAZy family (locus or protein name [GenBank protein]).
Taxonomy ID: 731
Lineage: cellular organisms; Bacteria; Pseudomonadati; Pseudomonadota; Gammaproteobacteria; Pasteurellales; Pasteurellaceae; Histophilus
Glycoside Hydrolases (GH) in 14 proteins; GlycosylTransferases (GT) in 24 proteins; Carbohydrate Esterases (CE) in 2 proteins; Carbohydrate-Binding Modules (CBM) in 4 proteins

GH2 (1): FWK45_02720 (UidA) [QEH50750.1]
GH3 (2): FWK45_06840 (NagZ) [QEH51503.1]; FWK45_09725 [QEH51995.1]
GH23 (3): FWK45_03230 (fragment) [QEH50843.1]; FWK45_04835 (MltF) [QEH51134.1]; FWK45_10115 (MltC) [QEH52068.1]
GH24 (1): FWK45_02080 [QEH50645.1]
GH29 (1): FWK45_08030 [QEH51704.1]
GH77 (1): FWK45_05395 (MalQ) [QEH51236.1]
GH102 (1): FWK45_07670 (MltA) [QEH51644.1]
GHnc (2): FWK45_03605 [QEH50914.1]; FWK45_09060 (MltG) [QEH51884.1]
GT2 (3): FWK45_07195 (fragment) [QEH51571.1]; FWK45_07190 (fragment) [QEH51570.1]; FWK45_00650 [QEH50386.1]
GT2+GT2 (1): FWK45_01590 [QEH50558.1]
GT5 (1): FWK45_05415 (GlgA) [QEH51240.1]
GT8 (2): FWK45_07200 (fragment) [QEH51572.1]; FWK45_07205 (fragment) [QEH51573.1]
GT9 (2): FWK45_09790 (WaaF) [QEH52008.1]; FWK45_09785 (RfaC) [QEH52007.1]
GT19 (1): FWK45_02235 (LpxB) [QEH50674.1]
GT25 (4): FWK45_07185 (fragment) [QEH51569.1]; FWK45_07175 [QEH51567.1]; FWK45_07180 [QEH51568.1]; FWK45_04485 [QEH51070.1]
GT28 (1): FWK45_08445 (MurG) [QEH51783.1]
GT30 (1): FWK45_09675 [QEH51985.1]
GT35 (1): FWK45_05420 [QEH51241.1]
GT51 (2): FWK45_05770 (MrcB) [QEH51307.1]; FWK45_06705 [QEH51478.1]
GT52 (1): FWK45_09930 [QEH52033.1]
GT100 (1): FWK45_05115 (fragment) [QEH52128.1]
GT119 (2): FWK45_08450 (FtsW) [QEH51784.1]; FWK45_01725 (RodA) [QEH50583.1]
GTnc (1): FWK45_07425 [QEH51609.1]
CE9 (1): FWK45_04690 (NagA) [QEH51109.1]
CE11 (1): FWK45_08415 (LpxC) [QEH51777.1]
CBM48+GH13 (2): FWK45_05400 (GlgB) [QEH51237.1]; FWK45_05405 (GlgX) [QEH51238.1]
CBM50 (1): FWK45_09130 [QEH51898.1]
CBM50+CBM50 (1): FWK45_04405 [QEH51055.1]